A KEGG organism pathway
Organism: Rhizobium tropici (Prokaryotes > Bacteria > Alphaproteobacteria > Rhizobium)
The steps and any description are KEGG's general ones. This genome's genes are matched to them by orthology.

[Genes]
- RTCIAT899_CH14725: 5-formyltetrahydrofolate cyclo-ligase [K01934; EC 6.3.3.2]
- RTCIAT899_PC01810: 5-formyltetrahydrofolate cyclo-ligase [K01934; EC 6.3.3.2]
- folA (RTCIAT899_CH11060): dihydrofolate reductase [K00287; EC 1.5.1.3]
- glyA (RTCIAT899_CH06460): serine hydroxymethyltransferase [K00600; EC 2.1.2.1]
- thyA (RTCIAT899_CH11080): thymidylate synthase [K00560; EC 2.1.1.45]
- RTCIAT899_CH10660: methionine synthase I [K00548; EC 2.1.1.13]
- RTCIAT899_CH10725: methyltetrahydrofolate:corrinoid/iron-sulfur protein methyltransferase [K00548; EC 2.1.1.13]
- metH (RTCIAT899_CH11665): methionine synthase [K00548; EC 2.1.1.13]

The pathway described above: Folate transport and metabolism - Rhizobium tropici
KEGG pathway rtr04981
Class: Organismal Systems > Digestive system
